One subsystem of ecModel_batch_improved (Yeast-Species-GEMs, ec_Lachancea_fermentati_GEM), a genome-scale metabolic model of Lachancea fermentati: 34 reactions and 11 genes.

1. L-serine deaminase, EC 4.3.1.17, 4.3.1.19
   L-serine -> ammonium + pyruvate  (cytoplasm)
   Genes: A0A1G4MIZ1_LACFM or A0A1G4MGM1_LACFM

2. L-threonine deaminase, EC 4.3.1.17, 4.3.1.19
   L-threonine -> 2-oxobutanoate + ammonium  (cytoplasm)
   Genes: A0A1G4MIZ1_LACFM or A0A1G4MGM1_LACFM

3. 2-oxo-4-methyl-3-carboxypentanoate decarboxylation (No1)
   (2S)-2-isopropyl-3-oxosuccinate [mitochondrion] + H+ [mitochondrion] + 2.2474e-07 prot_A0A1G4M691 [cytoplasm] -> 4-methyl-2-oxopentanoate [mitochondrion] + carbon dioxide [mitochondrion]
   Genes: A0A1G4M691_LACFM

4. leucine transaminase (reversible) (No1)
   4-methyl-2-oxopentanoate [mitochondrion] + L-glutamate [mitochondrion] + 2.584e-07 prot_A0A1G4M691 [cytoplasm] -> 2-oxoglutarate [mitochondrion] + L-leucine [mitochondrion]
   Genes: A0A1G4M691_LACFM

5. isoleucine transaminase (No1)
   2-oxoglutarate [mitochondrion] + L-isoleucine [mitochondrion] + 2.584e-07 prot_A0A1G4M691 [cytoplasm] -> (S)-3-methyl-2-oxopentanoate [mitochondrion] + L-glutamate [mitochondrion]
   Genes: A0A1G4M691_LACFM

6. isoleucine transaminase (reversible) (No1)
   (S)-3-methyl-2-oxopentanoate [mitochondrion] + L-glutamate [mitochondrion] + 2.584e-07 prot_A0A1G4M691 [cytoplasm] -> 2-oxoglutarate [mitochondrion] + L-isoleucine [mitochondrion]
   Genes: A0A1G4M691_LACFM

7. leucine transaminase (No1)
   2-oxoglutarate [mitochondrion] + L-leucine [mitochondrion] + 3.0933e-07 prot_A0A1G4M691 [cytoplasm] -> 4-methyl-2-oxopentanoate [mitochondrion] + L-glutamate [mitochondrion]
   Genes: A0A1G4M691_LACFM

8. valine transaminase, mitochondiral (reversible) (No1)
   3-methyl-2-oxobutanoate [mitochondrion] + L-glutamate [mitochondrion] + 2.584e-07 prot_A0A1G4M691 [cytoplasm] -> 2-oxoglutarate [mitochondrion] + L-valine [mitochondrion]
   Genes: A0A1G4M691_LACFM

9. valine transaminase, mitochondiral (No1)
   2-oxoglutarate [mitochondrion] + L-valine [mitochondrion] + 2.2474e-07 prot_A0A1G4M691 [cytoplasm] -> 3-methyl-2-oxobutanoate [mitochondrion] + L-glutamate [mitochondrion]
   Genes: A0A1G4M691_LACFM

10. 2-isopropylmalate synthase, EC 2.3.3.13
   3-methyl-2-oxobutanoate + acetyl-CoA + H2O -> 2-isopropylmalate + coenzyme A + H+  (mitochondrion)
   Genes: A0A1G4MEV8_LACFM

11. acetolactate synthase (arm)
   H+ + 2 pyruvate -> pmet_r_0097  (mitochondrion)
   Genes: (A0A1G4MF93_LACFM and A0A1G4MA37_LACFM) or A0A1G4MA37_LACFM

12. acetolactate synthase (No1)
   3.4507e-05 prot_A0A1G4MA37 [cytoplasm] + 3.4507e-05 prot_A0A1G4MF93 [cytoplasm] + pmet_r_0097 [mitochondrion] -> 2-acetyllactic acid [mitochondrion] + carbon dioxide [mitochondrion]
   Genes: A0A1G4MF93_LACFM and A0A1G4MA37_LACFM

13. acetohydroxy acid isomeroreductase (No1)
   2-acetyllactic acid [mitochondrion] + H+ [mitochondrion] + NADPH [mitochondrion] + 0.00039683 prot_A0A1G4M849 [cytoplasm] -> (R)-2,3-dihydroxy-3-methylbutanoate [mitochondrion] + NADP(+) [mitochondrion]
   Genes: A0A1G4M849_LACFM

14. dihydroxy-acid dehydratase (2,3-dihydroxy-3-methylbutanoate), EC 4.2.1.9
   (R)-2,3-dihydroxy-3-methylbutanoate -> 3-methyl-2-oxobutanoate + H2O  (mitochondrion)
   Genes: A0A1G4M755_LACFM

15. acetolactate synthase (No2)
   3.4507e-05 prot_A0A1G4MA37 [cytoplasm] + pmet_r_0097 [mitochondrion] -> 2-acetyllactic acid [mitochondrion] + carbon dioxide [mitochondrion]
   Genes: A0A1G4MA37_LACFM

16. L-threonine deaminase (No1)
   L-threonine [mitochondrion] + 9.6787e-07 prot_A0A1G4M7E8 [cytoplasm] -> 2-oxobutanoate [mitochondrion] + ammonium [mitochondrion]
   Genes: A0A1G4M7E8_LACFM

17. 2-aceto-2-hydroxybutanoate synthase (arm)
   2-oxobutanoate + H+ + pyruvate -> pmet_r_0016  (mitochondrion)
   Genes: (A0A1G4MF93_LACFM and A0A1G4MA37_LACFM) or A0A1G4MA37_LACFM

18. 2-aceto-2-hydroxybutanoate synthase (No1)
   pmet_r_0016 [mitochondrion] + 1.7253e-05 prot_A0A1G4MA37 [cytoplasm] + 1.7253e-05 prot_A0A1G4MF93 [cytoplasm] -> (S)-2-acetyl-2-hydroxybutanoate [mitochondrion] + carbon dioxide [mitochondrion]
   Genes: A0A1G4MF93_LACFM and A0A1G4MA37_LACFM

19. ketol-acid reductoisomerase (2-aceto-2-hydroxybutanoate) (No1)
   (S)-2-acetyl-2-hydroxybutanoate [mitochondrion] + H+ [mitochondrion] + NADPH [mitochondrion] + 0.00039683 prot_A0A1G4M849 [cytoplasm] -> (2R,3R)-2,3-dihydroxy-3-methylpentanoate [mitochondrion] + NADP(+) [mitochondrion]
   Genes: A0A1G4M849_LACFM

20. dihydroxy-acid dehydratase (2,3-dihydroxy-3-methylpentanoate), EC 4.2.1.9
   (2R,3R)-2,3-dihydroxy-3-methylpentanoate -> (S)-3-methyl-2-oxopentanoate + H2O  (mitochondrion)
   Genes: A0A1G4M755_LACFM

21. 2-aceto-2-hydroxybutanoate synthase (No2)
   pmet_r_0016 [mitochondrion] + 1.7253e-05 prot_A0A1G4MA37 [cytoplasm] -> (S)-2-acetyl-2-hydroxybutanoate [mitochondrion] + carbon dioxide [mitochondrion]
   Genes: A0A1G4MA37_LACFM

22. 2-isopropylmalate synthase, EC 2.3.3.13
   3-methyl-2-oxobutanoate + acetyl-CoA + H2O -> 2-isopropylmalate + coenzyme A + H+  (cytoplasm)
   Genes: A0A1G4MEV8_LACFM

23. 2-isopropylmalate hydratase (reversible) (No1)
   2-isopropylmalate + 2.9965e-05 prot_A0A1G4MB39 -> 2-isopropylmaleic acid + H2O  (cytoplasm)
   Genes: A0A1G4MB39_LACFM

24. 2-isopropylmalate hydratase (No1)
   2-isopropylmaleic acid + H2O + 2.9965e-05 prot_A0A1G4MB39 -> 2-isopropylmalate  (cytoplasm)
   Genes: A0A1G4MB39_LACFM

25. 3-isopropylmalate dehydratase (reversible) (No1)
   2-isopropylmaleic acid + H2O + 2.9965e-05 prot_A0A1G4MB39 -> (2R,3S)-3-isopropylmalate  (cytoplasm)
   Genes: A0A1G4MB39_LACFM

26. 3-isopropylmalate dehydratase (No1)
   (2R,3S)-3-isopropylmalate + 2.9965e-05 prot_A0A1G4MB39 -> 2-isopropylmaleic acid + H2O  (cytoplasm)
   Genes: A0A1G4MB39_LACFM

27. 3-isopropylmalate dehydrogenase (No1)
   (2R,3S)-3-isopropylmalate + NAD + 3.0694e-05 prot_A0A1G4MFQ2 -> (2S)-2-isopropyl-3-oxosuccinate + H+ + NADH  (cytoplasm)
   Genes: A0A1G4MFQ2_LACFM

28. 2-oxo-4-methyl-3-carboxypentanoate decarboxylation (No1)
   (2S)-2-isopropyl-3-oxosuccinate + H+ + 2.2474e-07 prot_A0A1G4M691 -> 4-methyl-2-oxopentanoate + carbon dioxide  (cytoplasm)
   Genes: A0A1G4M691_LACFM

29. leucine transaminase (reversible) (No1)
   4-methyl-2-oxopentanoate + L-glutamate + 2.584e-07 prot_A0A1G4M691 -> 2-oxoglutarate + L-leucine  (cytoplasm)
   Genes: A0A1G4M691_LACFM

30. isoleucine transaminase (No1)
   2-oxoglutarate + L-isoleucine + 2.584e-07 prot_A0A1G4M691 -> (S)-3-methyl-2-oxopentanoate + L-glutamate  (cytoplasm)
   Genes: A0A1G4M691_LACFM

31. isoleucine transaminase (reversible) (No1)
   (S)-3-methyl-2-oxopentanoate + L-glutamate + 2.584e-07 prot_A0A1G4M691 -> 2-oxoglutarate + L-isoleucine  (cytoplasm)
   Genes: A0A1G4M691_LACFM

32. leucine transaminase (No1)
   2-oxoglutarate + L-leucine + 3.0933e-07 prot_A0A1G4M691 -> 4-methyl-2-oxopentanoate + L-glutamate  (cytoplasm)
   Genes: A0A1G4M691_LACFM

33. valine transaminase (reversible) (No1)
   3-methyl-2-oxobutanoate + L-glutamate + 2.584e-07 prot_A0A1G4M691 -> 2-oxoglutarate + L-valine  (cytoplasm)
   Genes: A0A1G4M691_LACFM

34. valine transaminase (No1)
   2-oxoglutarate + L-valine + 2.2474e-07 prot_A0A1G4M691 -> 3-methyl-2-oxobutanoate + L-glutamate  (cytoplasm)
   Genes: A0A1G4M691_LACFM

Subsystem: Valine, leucine and isoleucine biosynthesis